Ethanolamine degradation in Pseudomonas viridiflava ICMP 13104

Class: Amine and polyamine degradation. Proteins placed by automatic annotation (unreviewed entries).

Member: ethanolamine ammonia-lyase (EC 4.3.1.7). Genes: eutB (AO067_01410, A0A0W0HLN5), eutC (AO067_01415, A0A0W0HLX5)
  ethanolamine = acetaldehyde + NH4(+) [RHEA:15313]
